Purine and Pyrimidine Biosynthesis in Kitasatospora cheerisanensis KCTC 2395
Subsystem of EMBL GEMs Kitasatospora cheerisanensis KCTC 2395, a genome-scale metabolic model of Kitasatospora cheerisanensis KCTC 2395. It holds 20 reactions and 22 genes.
The model file names no subsystems; reactions are grouped by the subsystem or pathway that their identifiers have in BiGG, VMH, KEGG or MetaCyc, so a group may be only a fragment of its pathway.

1. Adenylosuccinate synthase, EC 6.3.4.4
   L-Aspartate + GTP + IMP => N6-(1,2-Dicarboxyethyl)-AMP + GDP + 2 H+ + Phosphate  (cytosol)
   Genes: WP_035864635.1

2. Adenylsuccinate lyase, EC 4.3.2.2
   N6-(1,2-Dicarboxyethyl)-AMP <=> AMP + Fumarate  (cytosol)
   Genes: WP_035869004.1

3. Adenylosuccinate lyase, EC 4.3.2.2
   (S)-2-[5-Amino-1-(5-phospho-D-ribosyl)imidazole-4-carboxamido]succinate <=> 5-Amino-1-(5-Phospho-D-ribosyl)imidazole-4-carboxamide + Fumarate  (cytosol)
   Genes: WP_035869004.1

4. Phosphoribosylaminoimidazolecarboxamide formyltransferase, EC 2.1.2.3
   10-Formyltetrahydrofolate + 5-Amino-1-(5-Phospho-D-ribosyl)imidazole-4-carboxamide <=> 5-Formamido-1-(5-phospho-D-ribosyl)imidazole-4-carboxamide + 5,6,7,8-Tetrahydrofolate  (cytosol)
   Genes: WP_035863397.1

5. IMP cyclohydrolase, EC 3.5.4.10
   H2O + IMP <=> 5-Formamido-1-(5-phospho-D-ribosyl)imidazole-4-carboxamide  (cytosol)
   Genes: WP_035863397.1

6. Phosphoribosylglycinamide formyltransferase, EC 2.1.2.2
   10-Formyltetrahydrofolate + N1-(5-Phospho-D-ribosyl)glycinamide <=> N2-Formyl-N1-(5-phospho-D-ribosyl)glycinamide + H+ + 5,6,7,8-Tetrahydrofolate  (cytosol)
   Genes: WP_035863400.1

7. Phosphoribosylformylglycinamidine synthase, EC 6.3.5.3
   ATP + N2-Formyl-N1-(5-phospho-D-ribosyl)glycinamide + L-Glutamine + H2O => ADP + 2-(Formamido)-N1-(5-phospho-D-ribosyl)acetamidine + L-Glutamate + H+ + Phosphate  (cytosol)
   Genes: WP_035864316.1 and WP_035864318.1

8. Phosphoribosylaminoimidazole synthase, EC 6.3.3.1
   ATP + 2-(Formamido)-N1-(5-phospho-D-ribosyl)acetamidine => ADP + 5-amino-1-(5-phospho-D-ribosyl)imidazole + 2 H+ + Phosphate  (cytosol)

9. Aspartate carbamoyltransferase, EC 2.1.3.2
   L-Aspartate + Carbamoyl phosphate => N-Carbamoyl-L-aspartate + H+ + Phosphate  (cytosol)
   Genes: WP_035859925.1

10. Dihydroorotase, EC 3.5.2.3
   (S)-Dihydroorotate + H2O <=> N-Carbamoyl-L-aspartate + H+  (cytosol)
   Genes: WP_035859923.1 or WP_035868602.1

11. CTP synthase (glutamine), EC 6.3.4.2
   ATP + L-Glutamine + H2O + UTP => ADP + CTP + L-Glutamate + 2 H+ + Phosphate  (cytosol)
   Genes: WP_035873974.1

12. Dihydoorotic acid dehydrogenase (quinone8)
   (S)-Dihydroorotate + Ubiquinone-8 => Orotate + Ubiquinol-8  (cytosol)
   Genes: WP_035859913.1

13. Orotate phosphoribosyltransferase, EC 2.4.2.10
   Orotidine 5'-phosphate + Diphosphate <=> Orotate + 5-Phospho-alpha-D-ribose 1-diphosphate  (cytosol)
   Genes: WP_035864301.1

14. Glutamine phosphoribosyldiphosphate amidotransferase, EC 2.4.2.14
   L-Glutamine + H2O + 5-Phospho-alpha-D-ribose 1-diphosphate => L-Glutamate + Diphosphate + 5-Phospho-beta-D-ribosylamine  (cytosol)
   Genes: WP_035861553.1 or WP_035864638.1

15. Phosphoribosylglycinamide synthase, EC 6.3.4.13
   ATP + Glycine + 5-Phospho-beta-D-ribosylamine <=> ADP + N1-(5-Phospho-D-ribosyl)glycinamide + H+ + Phosphate  (cytosol)
   Genes: WP_035864337.1

16. Dihydroorotic acid (menaquinone-8)
   (S)-Dihydroorotate + Menaquinone 8 => Menaquinol 8 + Orotate  (cytosol)
   Genes: WP_035859913.1

17. IMP dehydrogenase, EC 1.1.1.205
   H2O + IMP + Nicotinamide adenine dinucleotide => H+ + Nicotinamide adenine dinucleotide - reduced + Xanthosine 5'-phosphate  (cytosol)
   Genes: WP_035858210.1 or WP_035863450.1 or (WP_035859755.1 and WP_035863450.1 and WP_035863452.1)

18. GMP synthase, EC 6.3.5.2
   ATP + L-Glutamine + H2O + Xanthosine 5'-phosphate => AMP + L-Glutamate + GMP + 2 H+ + Diphosphate  (cytosol)
   Genes: WP_035863434.1

19. Orotidine-5'-phosphate decarboxylase, EC 4.1.1.23
   H+ + Orotidine 5'-phosphate => CO2 + UMP  (cytosol)
   Genes: WP_035859909.1

20. Phosphoribosylaminoimidazolesuccinocarboxamide synthase, EC 6.3.2.6
   5-amino-1-(5-phospho-D-ribosyl)imidazole-4-carboxylate + L-Aspartate + ATP => (S)-2-[5-Amino-1-(5-phospho-D-ribosyl)imidazole-4-carboxamido]succinate + ADP + H+ + Phosphate  (cytosol)
   Genes: WP_035864330.1

Genes: WP_035869004.1, WP_035864635.1, WP_035863397.1, WP_035859925.1, WP_035873974.1, WP_035859913.1, WP_035859923.1, WP_035868602.1, WP_035863400.1, WP_035861553.1, WP_035864638.1, WP_035863434.1, WP_035858210.1, WP_035863450.1, WP_035859755.1, WP_035863452.1, WP_035859909.1, WP_035864301.1, WP_035864337.1, WP_035864330.1, WP_035864316.1, WP_035864318.1